Ascorbate and aldarate metabolism - Pedobacter ginsengisoli
KEGG pathway pgs00053
Organism: Pedobacter ginsengisoli (Prokaryotes > Bacteria > Bacteroidota > Pedobacter)
Genes are placed on KEGG's reference pathway by orthology. The organism may not use every step.
Only part of this genome's gene assignments is listed here.
Class: Metabolism > Carbohydrate metabolism

UDP-GlcA/GalA biosynthesis, UDP-Glc => UDP-GlcA => UDP-GalA (module M00999, complete in this genome):
Step 1: UDP-glucose => UDP-glucuronate. UDP-glucose + H2O + 2 NAD+ <=> UDP-glucuronate + 2 NADH + 2 H+ (R00286, EC 1.1.1.22). Catalysed by UDPglucose 6-dehydrogenase: CPT03_15115.
Step 2: UDP-glucuronate <=> UDP-D-galacturonate (R01385, EC 5.1.3.6). Catalysed by UDP-glucuronate 4-epimerase: CPT03_06320.

Further reactions:
- L-Gulonate <=> L-Gulono-1,4-lactone. L-Gulono-1,4-lactone + H2O <=> L-Gulonate (R02933, EC 3.1.1.17). Catalysed by gluconolactonase: CPT03_01665, CPT03_05785.
- myo-Inositol => D-Glucuronate. myo-Inositol + Oxygen <=> D-Glucuronate + H2O (R01184, EC 1.13.99.1). Catalysed by inositol oxygenase: CPT03_15570.
- L-Galactose => L-Galactono-1,4-lactone. L-Galactose + NAD+ <=> L-Galactono-1,4-lactone + NADH + H+ (R07675, EC 1.1.1.122). Catalysed by D-threo-aldose 1-dehydrogenase: CPT03_05810.
- D-Glucuronolactone <=> D-Glucarate. D-Glucuronolactone + NAD+ + 2 H2O <=> D-Glucarate + NADH + H+ (R02957, EC 1.2.1.3). Catalysed by aldehyde dehydrogenase (NAD+): CPT03_18480.
- 2,5-Dioxopentanoate <=> 2-Oxoglutarate. 2,5-Dioxopentanoate + NADP+ + H2O <=> 2-Oxoglutarate + NADPH + H+ (R00264, EC 1.2.1.26, 1.2.1.3). Catalysed by aldehyde dehydrogenase (NAD+): CPT03_18480; 2,5-dioxopentanoate dehydrogenase: CPT03_06700, CPT03_11950.
- D-Galactaro-1,4-lactone <=> 5-Dehydro-4-deoxy-D-glucarate (R10847, EC 5.5.1.27). Catalysed by D-galactarolactone cycloisomerase: CPT03_08685.
- 2-Dehydro-3-deoxy-D-xylonate <=> 2,5-Dioxopentanoate. 2-Dehydro-3-deoxy-D-xylonate <=> 2,5-Dioxopentanoate + H2O (R09186, EC 4.2.1.141). Catalysed by 2-dehydro-3-deoxy-D-arabinonate dehydratase: CPT03_06695.
- L-Arabinonate <=> 2-Dehydro-3-deoxy-L-arabinonate. L-Arabinonate <=> 2-Dehydro-3-deoxy-L-arabinonate + H2O (R02522, EC 4.2.1.25). Catalysed by L-arabonate dehydrase: CPT03_06550.
- 3-Dehydro-L-gulonate <=> (4R,5S)-4,5,6-Trihydroxy-2,3-dioxohexanoate. 3-Dehydro-L-gulonate + NAD+ <=> (4R,5S)-4,5,6-Trihydroxy-2,3-dioxohexanoate + NADH + H+ (R02637, EC 1.1.1.130). Catalysed by 3-dehydro-L-gulonate 2-dehydrogenase: CPT03_01000.
- 3-Dehydro-L-gulonate <=> (4R,5S)-4,5,6-Trihydroxy-2,3-dioxohexanoate. 3-Dehydro-L-gulonate + NADP+ <=> (4R,5S)-4,5,6-Trihydroxy-2,3-dioxohexanoate + NADPH + H+ (R02639, EC 1.1.1.130). Catalysed by 3-dehydro-L-gulonate 2-dehydrogenase: CPT03_01000.

Modules complete in this genome:
- UDP-GlcA/GalA biosynthesis, UDP-Glc => UDP-GlcA => UDP-GalA (M00999)
